Protein translocation > nucleus > nucleocytoplasmic transport > nuclear pore complex (NPC) > inner ring > scaffold nucleoporin (NUP188)
Eragrostis curvula, MapMan bin assignment (PLAZA 5.0)

Identifier: 23.5.1.1.2.2
Parent bin: Protein translocation > nucleus > nucleocytoplasmic transport > nuclear pore complex (NPC) > inner ring

Genes assigned to this bin (2):
- EJB05_22850
- EJB05_22840
